Organism: Porphyromonas crevioricanis. Proteins placed by automatic annotation (unreviewed entries).

Sub-pathway: alpha-ribazole from 5,6-dimethylbenzimidazole
Step 1 of 2: nicotinate-nucleotide--dimethylbenzimidazole phosphoribosyltransferase (EC 2.4.2.21). Genes: cobT (NCTC12858_01875, A0A0A2FIQ7)
  5,6-dimethylbenzimidazole + nicotinate beta-D-ribonucleotide = alpha-ribazole 5'-phosphate + nicotinate + H(+) [RHEA:11196]

Pathway: alpha-ribazole biosynthesis (nucleoside biosynthesis) in Porphyromonas crevioricanis.
